Glycerophospholipid metabolism in Treponema bryantii

Class: Membrane lipid metabolism. Proteins placed by automatic annotation (unreviewed entries).

Member: glycerol-3-phosphate dehydrogenase [NAD(P)(+)] (EC 1.1.1.94); glycerol-3-phosphate dehydrogenase (NAD(+)) (EC 1.1.1.8). Genes: gpsA (SAMN04487977_103274, A0A1H9ETN6), gpsA (SAMN04487775_1165, A0A1I3NIH2)
  sn-glycerol 3-phosphate + NAD(+) = dihydroxyacetone phosphate + NADH + H(+) [RHEA:11092]
  sn-glycerol 3-phosphate + NADP(+) = dihydroxyacetone phosphate + NADPH + H(+) [RHEA:11096]
